# Homologous recombination - Glycomyces sp. TRM65418
KEGG pathway gly03440
Organism: Glycomyces sp. TRM65418 (Prokaryotes > Bacteria > Actinomycetota > Glycomyces)
Derived from the reference map by orthology, which does not show that the pathway is active here.
Class: Genetic Information Processing > Replication and repair

[Genes]
* K3N28_17145: single-stranded DNA-binding protein [K03111]
* recF (K3N28_13735): DNA replication/repair protein RecF [K03629]
* recO (K3N28_04640): DNA repair protein RecO [K03584]
* recR (K3N28_10710): recombination mediator RecR [K06187]
* recA (K3N28_14465): recombinase RecA [K03553]
* polA (K3N28_00530): DNA polymerase I [K02335; EC 2.7.7.7]
* ruvA (K3N28_01145): Holliday junction branch migration protein RuvA [K03550]
* ruvB (K3N28_01140): Holliday junction branch migration DNA helicase RuvB [K03551; EC 5.6.2.4]
* ruvC (K3N28_01150): crossover junction endodeoxyribonuclease RuvC [K01159; EC 3.1.21.10]
* recG (K3N28_17885): ATP-dependent DNA helicase RecG [K03655; EC 5.6.2.4]
* K3N28_15895: ATP-dependent RecD-like DNA helicase [K03581; EC 3.1.11.5]
* dnaE (K3N28_16955): DNA polymerase III subunit alpha [K02337; EC 2.7.7.7]
* dnaN (K3N28_13725): DNA polymerase III subunit beta [K02338; EC 2.7.7.7]
* K3N28_10700: DNA polymerase III subunit gamma and tau [K02343; EC 2.7.7.7]
* K3N28_22310: DNA polymerase III subunit delta [K02340; EC 2.7.7.7]
* K3N28_05525: DNA polymerase III subunit delta' [K02341; EC 2.7.7.7]
* K3N28_15905: DNA polymerase III subunit epsilon [K02342; EC 2.7.7.7]
* K3N28_18580: 3'-5' exonuclease [K02342; EC 2.7.7.7]
* K3N28_20465: DEDD exonuclease domain-containing protein [K02342; EC 2.7.7.7]
* K3N28_09095: hypothetical protein [K02339; EC 2.7.7.7]
* K3N28_15085: primosome assembly protein PriA [K04066; EC 5.6.2.4]
